A KEGG organism pathway
Organism: Candidatus Nitronauta litoralis (Prokaryotes > Bacteria > Nitrospinota > Nitronauta)
Projected from a reference pathway through KEGG orthologs, so not all of it need apply to this organism.
Only part of this genome's gene assignments is listed here.

Reactions:
- L-Tyrosine => L-Tyrosyl-tRNA(Tyr). ATP + L-Tyrosine + tRNA(Tyr) <=> AMP + Diphosphate + L-Tyrosyl-tRNA(Tyr) (R02918, EC 6.1.1.1). Catalysed by tyrosyl-tRNA synthetase: G3M70_10205.
- L-Alanine => L-Alanyl-tRNA. ATP + L-Alanine + tRNA(Ala) <=> AMP + Diphosphate + L-Alanyl-tRNA (R03038, EC 6.1.1.7). Catalysed by alanyl-tRNA synthetase: alaS (G3M70_17570).
- L-Arginine => L-Arginyl-tRNA(Arg). ATP + L-Arginine + tRNA(Arg) <=> AMP + Diphosphate + L-Arginyl-tRNA(Arg) (R03646, EC 6.1.1.19). Catalysed by arginyl-tRNA synthetase: G3M70_16990.
- L-Asparagine => L-Asparaginyl-tRNA(Asn). ATP + L-Asparagine + tRNA(Asn) <=> AMP + Diphosphate + L-Asparaginyl-tRNA(Asn) (R03648, EC 6.1.1.22). Catalysed by asparaginyl-tRNA synthetase: asnS (G3M70_01385).
- L-Asparaginyl-tRNA(Asn) => L-Aspartyl-tRNA(Asn). L-Asparaginyl-tRNA(Asn) + L-Glutamate + Orthophosphate + ADP <=> L-Aspartyl-tRNA(Asn) + L-Glutamine + ATP + H2O (R04212, EC 6.3.5.6). Catalysed by aspartyl-tRNA(Asn)/glutamyl-tRNA(Gln) amidotransferase subunit A: gatA (G3M70_01210); aspartyl-tRNA(Asn)/glutamyl-tRNA(Gln) amidotransferase subunit B: gatB (G3M70_12370); aspartyl-tRNA(Asn)/glutamyl-tRNA(Gln) amidotransferase subunit C: gatC (G3M70_01215).
- L-Cysteine => L-Cysteinyl-tRNA(Cys). ATP + L-Cysteine + tRNA(Cys) <=> AMP + Diphosphate + L-Cysteinyl-tRNA(Cys) (R03650, EC 6.1.1.16). Catalysed by cysteinyl-tRNA synthetase: G3M70_08760.
- L-Glutamine => Glutaminyl-tRNA. ATP + L-Glutamine + tRNA(Gln) <=> AMP + Diphosphate + Glutaminyl-tRNA (R03652, EC 6.1.1.18). Catalysed by glutaminyl-tRNA synthetase: G3M70_00295.
- Glutaminyl-tRNA => L-Glutamyl-tRNA(Gln). Glutaminyl-tRNA + L-Glutamate + Orthophosphate + ADP <=> L-Glutamyl-tRNA(Gln) + L-Glutamine + ATP + H2O (R03905, EC 6.3.5.7). Catalysed by aspartyl-tRNA(Asn)/glutamyl-tRNA(Gln) amidotransferase subunit A: gatA; aspartyl-tRNA(Asn)/glutamyl-tRNA(Gln) amidotransferase subunit B: gatB; aspartyl-tRNA(Asn)/glutamyl-tRNA(Gln) amidotransferase subunit C: gatC.
- Glycine => Glycyl-tRNA(Gly). ATP + Glycine + tRNA(Gly) <=> AMP + Diphosphate + Glycyl-tRNA(Gly) (R03654, EC 6.1.1.14). Catalysed by glycyl-tRNA synthetase alpha chain: G3M70_09095; glycyl-tRNA synthetase beta chain: G3M70_05360.
- L-Histidine => L-Histidyl-tRNA(His). ATP + L-Histidine + tRNA(His) <=> AMP + Diphosphate + L-Histidyl-tRNA(His) (R03655, EC 6.1.1.21). Catalysed by histidyl-tRNA synthetase: G3M70_15890.
- L-Isoleucine => L-Isoleucyl-tRNA(Ile). ATP + L-Isoleucine + tRNA(Ile) <=> AMP + Diphosphate + L-Isoleucyl-tRNA(Ile) (R03656, EC 6.1.1.5). Catalysed by isoleucyl-tRNA synthetase: ileS (G3M70_14660).
- L-Leucine => L-Leucyl-tRNA. ATP + L-Leucine + tRNA(Leu) <=> AMP + Diphosphate + L-Leucyl-tRNA (R03657, EC 6.1.1.4). Catalysed by leucyl-tRNA synthetase: G3M70_03030.
- L-Lysine => L-Lysyl-tRNA. ATP + L-Lysine + tRNA(Lys) <=> AMP + Diphosphate + L-Lysyl-tRNA (R03658, EC 6.1.1.6). Catalysed by lysyl-tRNA synthetase, class II: lysS (G3M70_01290).
- L-Methionine => L-Methionyl-tRNA. ATP + L-Methionine + tRNA(Met) <=> AMP + Diphosphate + L-Methionyl-tRNA (R03659, EC 6.1.1.10). Catalysed by methionyl-tRNA synthetase: metG (G3M70_14775).
- L-Methionyl-tRNA + 10-Formyltetrahydrofolate <=> Tetrahydrofolate + N-Formylmethionyl-tRNA (R03940, EC 2.1.2.9). Catalysed by methionyl-tRNA formyltransferase: G3M70_11045.
- L-Phenylalanine => L-Phenylalanyl-tRNA(Phe). ATP + L-Phenylalanine + tRNA(Phe) <=> AMP + Diphosphate + L-Phenylalanyl-tRNA(Phe) (R03660, EC 6.1.1.20). Catalysed by phenylalanyl-tRNA synthetase alpha chain: pheS (G3M70_05275); phenylalanyl-tRNA synthetase beta chain: G3M70_01260.
- L-Proline => L-Prolyl-tRNA(Pro). ATP + L-Proline + tRNA(Pro) <=> AMP + Diphosphate + L-Prolyl-tRNA(Pro) (R03661, EC 6.1.1.15). Catalysed by prolyl-tRNA synthetase: G3M70_12630.
- L-Serine => L-Seryl-tRNA(Ser). ATP + L-Serine + tRNA(Ser) <=> AMP + Diphosphate + L-Seryl-tRNA(Ser) (R03662, EC 6.1.1.11). Catalysed by seryl-tRNA synthetase: serS (G3M70_05950).
- L-Threonine => L-Threonyl-tRNA(Thr). ATP + L-Threonine + tRNA(Thr) <=> AMP + Diphosphate + L-Threonyl-tRNA(Thr) (R03663, EC 6.1.1.3). Catalysed by threonyl-tRNA synthetase: thrS (G3M70_05250).
- L-Tryptophan => L-Tryptophanyl-tRNA(Trp). ATP + L-Tryptophan + tRNA(Trp) <=> AMP + Diphosphate + L-Tryptophanyl-tRNA(Trp) (R03664, EC 6.1.1.2). Catalysed by tryptophanyl-tRNA synthetase: trpS (G3M70_14655).
- L-Valine => L-Valyl-tRNA(Val). ATP + L-Valine + tRNA(Val) <=> AMP + Diphosphate + L-Valyl-tRNA(Val) (R03665, EC 6.1.1.9). Catalysed by valyl-tRNA synthetase: G3M70_08140.
- L-Aspartate => L-Aspartyl-tRNA(Asp). tRNA(Asp) + L-Aspartate + ATP <=> L-Aspartyl-tRNA(Asp) + Diphosphate + AMP (R05577, EC 6.1.1.12). Catalysed by aspartyl-tRNA synthetase: aspS (G3M70_00040).
- L-Glutamate => L-Glutamyl-tRNA(Glu). tRNA(Glu) + L-Glutamate + ATP <=> L-Glutamyl-tRNA(Glu) + Diphosphate + AMP (R05578, EC 6.1.1.17). Catalysed by glutamyl-tRNA synthetase: gltX (G3M70_00280).
- L-Serine => L-Seryl-tRNA(Sec). ATP + L-Serine + tRNA(Sec) <=> AMP + Diphosphate + L-Seryl-tRNA(Sec) (R08218, EC 6.1.1.11). Catalysed by seryl-tRNA synthetase: serS.

The pathway described above: Aminoacyl-tRNA biosynthesis - Candidatus Nitronauta litoralis
KEGG pathway nli00970
Class: Genetic Information Processing > Translation
